MapMan bin: Solute transport > primary active transport > P-type ATPase superfamily > P3 family > P3A-type proton-translocating ATPase (AHA)
Species: Zostera marina
Database: MapMan bin assignment (PLAZA 5.0)
Identifier: 24.1.2.3.1
Parent bin: Solute transport > primary active transport > P-type ATPase superfamily > P3 family

Genes assigned to this bin (8):
Zosma02g17620 Zosma02g17630 Zosma02g17640 Zosma02g17830 Zosma03g00550 Zosma03g14630 Zosma04g22210 Zosma05g26780
